Valine, leucine and isoleucine degradation - Abrus precatorius (Indian licorice)
KEGG pathway aprc00280
Organism: Abrus precatorius (Indian licorice) (Eukaryotes > Plants > Eudicots > Pea family)
Genes are placed on KEGG's reference pathway by orthology. The organism may not use every step.
Class: Metabolism > Amino acid metabolism

## Leucine degradation, leucine => acetoacetate + acetyl-CoA (module M00036, complete in this genome)
(1) L-Leucine <=> 4-Methyl-2-oxopentanoate. L-Leucine + 2-Oxoglutarate <=> 4-Methyl-2-oxopentanoate + L-Glutamate (R01090, EC 2.6.1.42). Catalysed by branched-chain amino acid aminotransferase: 113858401, 113858581, 113859927, 113865197, 113868885.
(2) 4-Methyl-2-oxopentanoate + Enzyme N6-(lipoyl)lysine => [Dihydrolipoyllysine-residue (2-methylpropanoyl)transferase] S-(3-methylbutanoyl)dihydrolipoyllysine. 4-Methyl-2-oxopentanoate + Thiamin diphosphate <=> 3-Methyl-1-hydroxybutyl-ThPP + CO2 (R07601, EC 1.2.4.4). Catalysed by 2-oxoisovalerate dehydrogenase E1 component subunit alpha: 113847048, 113871198; 2-oxoisovalerate dehydrogenase E1 component subunit beta: 113860151. Then: 3-Methyl-1-hydroxybutyl-ThPP + Enzyme N6-(lipoyl)lysine <=> [Dihydrolipoyllysine-residue (2-methylpropanoyl)transferase] S-(3-methylbutanoyl)dihydrolipoyllysine + Thiamin diphosphate (R07602, EC 1.2.4.4). Catalysed by 2-oxoisovalerate dehydrogenase E1 component subunit alpha: 113847048, 113871198; 2-oxoisovalerate dehydrogenase E1 component subunit beta: 113860151.
(3) [Dihydrolipoyllysine-residue (2-methylpropanoyl)transferase] S-(3-methylbutanoyl)dihydrolipoyllysine => 3-Methylbutanoyl-CoA + Enzyme N6-(dihydrolipoyl)lysine. 3-Methylbutanoyl-CoA + Enzyme N6-(dihydrolipoyl)lysine <=> CoA + [Dihydrolipoyllysine-residue (2-methylpropanoyl)transferase] S-(3-methylbutanoyl)dihydrolipoyllysine (R04097, EC 2.3.1.168). Catalysed by 2-oxoisovalerate dehydrogenase E2 component (dihydrolipoyl transacylase): 113847331.
(4) Enzyme N6-(dihydrolipoyl)lysine => Enzyme N6-(lipoyl)lysine. Enzyme N6-(dihydrolipoyl)lysine + NAD+ <=> Enzyme N6-(lipoyl)lysine + NADH + H+ (R07618, EC 1.8.1.4). Catalysed by dihydrolipoyl dehydrogenase: 113847044, 113847447, 113852947.
(5) From the product of step 3: 3-Methylbutanoyl-CoA => 3-Methylcrotonyl-CoA. 3-Methylbutanoyl-CoA + FAD <=> 3-Methylcrotonyl-CoA + FADH2 (R04095, EC 1.3.8.4, 1.3.8.7). Catalysed by acyl-CoA dehydrogenase: 113853149; isovaleryl-CoA dehydrogenase: 113857785.
(6) 3-Methylcrotonyl-CoA => 3-Methylglutaconyl-CoA. ATP + 3-Methylcrotonyl-CoA + HCO3- <=> ADP + Orthophosphate + 3-Methylglutaconyl-CoA (R04138, EC 6.4.1.4). Catalysed by 3-methylcrotonyl-CoA carboxylase alpha subunit: 113873119; 3-methylcrotonyl-CoA carboxylase beta subunit: 113858039.
(7) 3-Methylglutaconyl-CoA <=> (S)-3-Hydroxy-3-methylglutaryl-CoA. (S)-3-Hydroxy-3-methylglutaryl-CoA <=> 3-Methylglutaconyl-CoA + H2O (R02085, EC 4.2.1.18). Catalysed by methylglutaconyl-CoA hydratase: 113850146.
(8) (S)-3-Hydroxy-3-methylglutaryl-CoA => Acetoacetate. (S)-3-Hydroxy-3-methylglutaryl-CoA <=> Acetyl-CoA + Acetoacetate (R01360, EC 4.1.3.4). Catalysed by hydroxymethylglutaryl-CoA lyase: 113847475, 113855609, 113863124.

## Further reactions
- 3-Methyl-2-oxobutanoic acid + Thiamin diphosphate => 2-Methyl-1-hydroxypropyl-ThPP. 3-Methyl-2-oxobutanoic acid + Thiamin diphosphate <=> 2-Methyl-1-hydroxypropyl-ThPP + CO2 (R07599, EC 1.2.4.4). Catalysed by 2-oxoisovalerate dehydrogenase E1 component subunit alpha: 113847048, 113871198; 2-oxoisovalerate dehydrogenase E1 component subunit beta: 113860151.
- 2-Methyl-1-hydroxypropyl-ThPP + Enzyme N6-(lipoyl)lysine <=> [Dihydrolipoyllysine-residue (2-methylpropanoyl)transferase] S-(2-methylpropanoyl)dihydrolipoyllysine + Thiamin diphosphate (R07600, EC 1.2.4.4). Catalysed by 2-oxoisovalerate dehydrogenase E1 component subunit alpha: 113847048, 113871198; 2-oxoisovalerate dehydrogenase E1 component subunit beta: 113860151.
- (S)-3-Methyl-2-oxopentanoic acid + Thiamin diphosphate => 2-Methyl-1-hydroxybutyl-ThPP. (S)-3-Methyl-2-oxopentanoic acid + Thiamin diphosphate <=> 2-Methyl-1-hydroxybutyl-ThPP + CO2 (R07603, EC 1.2.4.4). Catalysed by 2-oxoisovalerate dehydrogenase E1 component subunit alpha: 113847048, 113871198; 2-oxoisovalerate dehydrogenase E1 component subunit beta: 113860151.
- Enzyme N6-(lipoyl)lysine + 2-Methyl-1-hydroxybutyl-ThPP => [Dihydrolipoyllysine-residue (2-methylpropanoyl)transferase] S-(2-methylbutanoyl)dihydrolipoyllysine + Thiamin diphosphate. 2-Methyl-1-hydroxybutyl-ThPP + Enzyme N6-(lipoyl)lysine <=> [Dihydrolipoyllysine-residue (2-methylpropanoyl)transferase] S-(2-methylbutanoyl)dihydrolipoyllysine + Thiamin diphosphate (R07604, EC 1.2.4.4). Catalysed by 2-oxoisovalerate dehydrogenase E1 component subunit alpha: 113847048, 113871198; 2-oxoisovalerate dehydrogenase E1 component subunit beta: 113860151.
- [Dihydrolipoyllysine-residue (2-methylpropanoyl)transferase] S-(2-methylbutanoyl)dihydrolipoyllysine => (S)-2-Methylbutanoyl-CoA + Enzyme N6-(dihydrolipoyl)lysine. (S)-2-Methylbutanoyl-CoA + Enzyme N6-(dihydrolipoyl)lysine <=> CoA + [Dihydrolipoyllysine-residue (2-methylpropanoyl)transferase] S-(2-methylbutanoyl)dihydrolipoyllysine (R03174, EC 2.3.1.168). Catalysed by 2-oxoisovalerate dehydrogenase E2 component (dihydrolipoyl transacylase): 113847331.
- (S)-2-Methylbutanoyl-CoA => 2-Methylbut-2-enoyl-CoA. (S)-2-Methylbutanoyl-CoA + Acceptor <=> 2-Methylbut-2-enoyl-CoA + Reduced acceptor (R03172, EC 1.3.8.7). Catalysed by acyl-CoA dehydrogenase: 113853149.
- 2-Methylbut-2-enoyl-CoA => (2S,3S)-3-Hydroxy-2-methylbutanoyl-CoA. (2S,3S)-3-Hydroxy-2-methylbutanoyl-CoA <=> 2-Methylbut-2-enoyl-CoA + H2O (R04204, EC 4.2.1.17). Catalysed by enoyl-CoA hydratase: 113848498.
- 2-Methylacetoacetyl-CoA => Propanoyl-CoA + Acetyl-CoA. Propanoyl-CoA + Acetyl-CoA <=> CoA + 2-Methylacetoacetyl-CoA (R00927, EC 2.3.1.16). Catalysed by acetyl-CoA acyltransferase 1: 113849680, 113871050.
- Acetyl-CoA <=> Acetoacetyl-CoA. 2 Acetyl-CoA <=> CoA + Acetoacetyl-CoA (R00238, EC 2.3.1.16, 2.3.1.9). Catalysed by acetyl-CoA C-acetyltransferase: 113845984, 113874982; acetyl-CoA acyltransferase 1: 113849680, 113871050.
- Acetyl-CoA + Acetoacetyl-CoA => (S)-3-Hydroxy-3-methylglutaryl-CoA. (S)-3-Hydroxy-3-methylglutaryl-CoA + CoA <=> Acetyl-CoA + H2O + Acetoacetyl-CoA (R01978, EC 2.3.3.10). Catalysed by hydroxymethylglutaryl-CoA synthase: 113849108, 113867860, 113868622.
- [Dihydrolipoyllysine-residue (2-methylpropanoyl)transferase] S-(2-methylpropanoyl)dihydrolipoyllysine => 2-Methylpropanoyl-CoA + Enzyme N6-(dihydrolipoyl)lysine. 2-Methylpropanoyl-CoA + Enzyme N6-(dihydrolipoyl)lysine <=> CoA + [Dihydrolipoyllysine-residue (2-methylpropanoyl)transferase] S-(2-methylpropanoyl)dihydrolipoyllysine (R02662, EC 2.3.1.168). Catalysed by 2-oxoisovalerate dehydrogenase E2 component (dihydrolipoyl transacylase): 113847331.
- 2-Methylpropanoyl-CoA => 2-Methylprop-2-enoyl-CoA. 2-Methylpropanoyl-CoA + Acceptor <=> 2-Methylprop-2-enoyl-CoA + Reduced acceptor (R02661, EC 1.3.8.7). Catalysed by acyl-CoA dehydrogenase: 113853149.
- 2-Methylprop-2-enoyl-CoA => (S)-3-Hydroxyisobutyryl-CoA. 2-Methylprop-2-enoyl-CoA + H2O <=> (S)-3-Hydroxyisobutyryl-CoA (R04224, EC 4.2.1.17). Catalysed by enoyl-CoA hydratase: 113848498.
- (S)-3-Hydroxyisobutyryl-CoA => (S)-3-Hydroxyisobutyrate. (S)-3-Hydroxyisobutyryl-CoA + H2O <=> CoA + (S)-3-Hydroxyisobutyrate (R05064, EC 3.1.2.4). Catalysed by 3-hydroxyisobutyryl-CoA hydrolase: 113847134, 113849405, 113850166, 113853786, 113856103, 113866706, 113866707.
- (S)-3-Hydroxyisobutyrate <=> (S)-Methylmalonate semialdehyde. (S)-3-Hydroxyisobutyrate + NAD+ <=> (S)-Methylmalonate semialdehyde + NADH + H+ (R05066, EC 1.1.1.31). Catalysed by 3-hydroxyisobutyrate dehydrogenase: 113854836, 113858921; 3-hydroxyisobutyrate/3-hydroxypropionate dehydrogenase: 113866964.
- (S)-Methylmalonate semialdehyde => Methylmalonate. (S)-Methylmalonate semialdehyde + NAD+ + H2O <=> Methylmalonate + NADH + H+ (R03869, EC 1.2.1.3). Catalysed by aldehyde dehydrogenase (NAD+): 113846165, 113849627, 113852533, 113853137, 113854044, 113857715, 113858445, 113865157, 113868887; aldehyde dehydrogenase family 7 member A1: 113866383.
- Methylmalonate => (R)-Methylmalonyl-CoA. Methylmalonate + CoA + ATP <=> (R)-Methylmalonyl-CoA + AMP + Diphosphate (R03383, EC 6.2.1.-). Catalysed by malonyl-CoA/methylmalonyl-CoA synthetase: 113857036.
- 3-Methylcrotonyl-CoA <=> 3-Hydroxyisovaleryl-CoA. 3-Hydroxyisovaleryl-CoA <=> 3-Methylcrotonyl-CoA + H2O (R04137, EC 4.2.1.17). Catalysed by enoyl-CoA hydratase: 113848498.
- L-Valine <=> 3-Methyl-2-oxobutanoic acid. L-Valine + 2-Oxoglutarate <=> 3-Methyl-2-oxobutanoic acid + L-Glutamate (R01214, EC 2.6.1.42). Catalysed by branched-chain amino acid aminotransferase: 113858401, 113858581, 113859927, 113865197, 113868885.
- (R)-3-Amino-2-methylpropanoate <=> 2-Methyl-3-oxopropanoate. (R)-3-Amino-2-methylpropanoate + Pyruvate <=> 2-Methyl-3-oxopropanoate + L-Alanine (R02050, EC 2.6.1.40). Catalysed by alanine-glyoxylate transaminase / (R)-3-amino-2-methylpropionate-pyruvate transaminase: 113849699, 113849938, 113851640, 113863270, 113873831.
- 2-Methyl-3-oxopropanoate => Propanoyl-CoA. 2-Methyl-3-oxopropanoate + CoA + NAD+ <=> Propanoyl-CoA + CO2 + NADH + H+ (R00922, EC 1.2.1.27). Catalysed by malonate-semialdehyde dehydrogenase (acetylating) / methylmalonate-semialdehyde dehydrogenase: 113858056, 113871113, 113872250.
- L-Isoleucine <=> (S)-3-Methyl-2-oxopentanoic acid. L-Isoleucine + 2-Oxoglutarate <=> (S)-3-Methyl-2-oxopentanoic acid + L-Glutamate (R02199, EC 2.6.1.42). Catalysed by branched-chain amino acid aminotransferase: 113858401, 113858581, 113859927, 113865197, 113868885.

## Modules complete in this genome
- Leucine degradation, leucine => acetoacetate + acetyl-CoA (M00036)
